Organism: Flavobacterium hiemivividum. Proteins placed by automatic annotation (unreviewed entries).

Member: thymidylate synthase (EC 2.1.1.45). Genes: thyA (E0F98_12025, A0A4R5CYG5)
  dUMP + (6R)-5,10-methylene-5,6,7,8-tetrahydrofolate = 7,8-dihydrofolate + dTMP [RHEA:12104]

Pathway: dTTP biosynthesis (pyrimidine metabolism) in Flavobacterium hiemivividum.
